Organism: Dehalobacter CF, genome GCF_000305815.1 (Clostridia); 10 of 18 orthologous groups of one pathway present.

- Pgi, Glucose-6-phosphate isomerase (COG0166; EC 5.3.1.9): DCF50_RS13760 (WP_015044823.1, 534 aa)
  alpha-D-glucose 6-phosphate = beta-D-fructose 6-phosphate
- PfkA, 6-phosphofructokinase, ATP- or PPi-dependent (COG0205; EC 2.7.1.11;EC 2.7.1.90): DCF50_RS04290 (WP_015042882.1, 322 aa)
  beta-D-fructose 6-phosphate + ATP = beta-D-fructose 1,6-bisphosphate + ADP + H(+); beta-D-fructose 6-phosphate + diphosphate = beta-D-fructose 1,6-bisphosphate + phosphate + H(+)
- Fba, Fructose bisphosphate aldolase, class II (COG0191; EC 4.1.2.13): DCF50_RS13860 (WP_019224607.1, 308 aa)
  beta-D-fructose 1,6-bisphosphate = D-glyceraldehyde 3-phosphate + dihydroxyacetone phosphate
- TpiA, Triosephosphate isomerase (COG0149; EC 5.3.1.1): DCF50_RS13940 (WP_015044860.1, 254 aa)
  D-glyceraldehyde 3-phosphate = dihydroxyacetone phosphate
- GapA, Glyceraldehyde-3-phosphate dehydrogenase (COG0057; EC 1.2.1.12): DCF50_RS03220 (WP_015042665.1, 336 aa)
  D-glyceraldehyde 3-phosphate + phosphate + NAD(+) = (2R)-3-phospho-glyceroyl phosphate + NADH + H(+)
- Pgk, 3-phosphoglycerate kinase (COG0126; EC 2.7.2.3): DCF50_RS13945 (WP_015044861.1, 397 aa)
  (2R)-3-phosphoglycerate + ATP = (2R)-3-phospho-glyceroyl phosphate + ADP
- GpmI, Phosphoglycerate mutase, BPG-independent (COG0696; EC 5.4.2.12): DCF50_RS13935 (WP_015044859.1, 516 aa)
  (2R)-2-phosphoglycerate = (2R)-3-phosphoglycerate
- ApgM, Phosphoglycerate mutase, BPG-independent, archaeal type (COG3635; EC 5.4.2.12): DCF50_RS03935 (WP_015042813.1, 373 aa)
  (2R)-2-phosphoglycerate = (2R)-3-phosphoglycerate
- Eno, Enolase (COG0148; EC 4.2.1.11): DCF50_RS13930 (WP_025206215.1, 424 aa)
  (2R)-2-phosphoglycerate = phosphoenolpyruvate + H2O
- PykF, Pyruvate kinase (COG0469; EC 2.7.1.40): DCF50_RS03225 (WP_034378302.1, 575 aa)
  pyruvate + ATP = phosphoenolpyruvate + ADP + H(+)
Not found in this genome: Glk (COG0837), Hxk (COG5026), OxdD (COG2140), RbsK (COG0524), Pfk2 (COG4809), Fba1 (COG3588), FbaB (COG1830), GpmA (COG0588)

Pathway or system: Glycolysis.
